Organism: Haloarcula amylolytica JCM 13557. Proteins placed by automatic annotation (unreviewed entries).

Member: glycine hydroxymethyltransferase (EC 2.1.2.1). Genes: glyA (C442_07041, M0KMZ1)
  (6R)-5,10-methylene-5,6,7,8-tetrahydrofolate + glycine + H2O = (6S)-5,6,7,8-tetrahydrofolate + L-serine [RHEA:15481]
Member: formate--tetrahydrofolate ligase (EC 6.3.4.3). Genes: fhs (C442_15720, M0KA80)
  (6S)-5,6,7,8-tetrahydrofolate + formate + ATP = (6R)-10-formyltetrahydrofolate + ADP + phosphate [RHEA:20221]
Member: methylenetetrahydrofolate dehydrogenase (NADP(+)) (EC 1.5.1.5); methenyltetrahydrofolate cyclohydrolase (EC 3.5.4.9). Genes: folD (C442_16349, M0K8R4), folD (C442_07051, M0KRD7)
  (6R)-5,10-methylene-5,6,7,8-tetrahydrofolate + NADP(+) = (6R)-5,10-methenyltetrahydrofolate + NADPH [RHEA:22812]
  (6R)-5,10-methenyltetrahydrofolate + H2O = (6R)-10-formyltetrahydrofolate + H(+) [RHEA:23700]
Other members. Genes: C442_15785 (M0KEQ8)

Pathway: tetrahydrofolate interconversion (one-carbon metabolism) in Haloarcula amylolytica JCM 13557.
